Gut microbiome atlas model msp_1819: beta-Alanine metabolism
Organism: unclassified Lachnospiraceae (metagenomic species pangenome msp_1819)
3 reactions.
The model file names no subsystems; reactions are grouped by the subsystem or pathway that their identifiers have in BiGG, VMH, KEGG or MetaCyc, so a group may be only a fragment of its pathway.

1. L-Aspartate 1-carboxy-lyase (rxn00346), EC 4.1.1.11, 4.1.1.15
   L-Aspartate + H+ → CO2 + beta-Alanine  (cytosol)

2. (R)-Pantoate:beta-alanine ligase (AMP-forming) (rxn01791), EC 6.3.2.1
   ATP + beta-Alanine + Pantoate → PPi + AMP + PAN  (cytosol)

3. beta-Aminopropion aldehyde:NAD+ oxidoreductase (rxn00653), EC 1.2.1.3
   H2O + NAD + 3-Aminopropanal → NADH + 2 H+ + beta-Alanine  (cytosol)